Organism: Homo sapiens
Evidence: text mining, prediction, high-throughput screens or automatic expansion of pathway diagrams; not curated as such by hand

Text-mined or predicted regulation:
- TP53 (Cellular tumor antigen p53) induces transcription of [this gene product] [ExTRI; PMID 7494329]
- Transcription factors without a cited paper, each regulates transcription of [this gene product]: CEBPA, CTCF, EGR1, ESR1, ETS1, FOS, FOXA1, GATA3, HNF4A, SPI1, TFAP2C [PAZAR, DoRothEA confidence D]; CLOCK, SIX2 [ReMap, DoRothEA confidence D]; E2F1 [RegNetwork, TRED, DoRothEA confidence D]

Intercellular roles and location: intracellular, receptor

Target: HUNK
Identifier: P57058
Protein name: Hormonally up-regulated neu tumor-associated kinase